Organism: Martinezella multihospitum. Proteins placed by automatic annotation (unreviewed entries).

Sub-pathway: acetoacetate and fumarate from L-phenylalanine
Step 4 of 6: homogentisate 1,2-dioxygenase (EC 1.13.11.5). Genes: hmgA (GA0061103_0173, A0A1C3X5E0)
  homogentisate + O2 = 4-maleylacetoacetate + H(+) [RHEA:15449]

Not placed at a step:
Other members. Genes: GA0061103_0172 (A0A1C3X5L8)

Pathway: L-phenylalanine degradation (amino-acid degradation) in Martinezella multihospitum.
